# Ribosome - Actinosynnema pretiosum
KEGG pathway apre03010
Organism: Actinosynnema pretiosum (Prokaryotes > Bacteria > Actinomycetota > Actinosynnema)
Genes are placed on KEGG's reference pathway by orthology. The organism may not use every step.
Class: Genetic Information Processing > Translation

## Genes
- CNX65_27505: 30S ribosomal protein S1 [K02945]
- rpsB (CNX65_29010): 30S ribosomal protein S2 [K02967]
- CNX65_32425: 30S ribosomal protein S3 [K02982]
- CNX65_32310: 30S ribosomal protein S4 [K02986]
- CNX65_32370: 30S ribosomal protein S5 [K02988]
- CNX65_34785: 30S ribosomal protein S6 [K02990]
- CNX65_32475: 30S ribosomal protein S7 [K02992]
- CNX65_32385: 30S ribosomal protein S8 [K02994]
- CNX65_32220: 30S ribosomal protein S9 [K02996]
- CNX65_32460: 30S ribosomal protein S10 [K02946]
- CNX65_32315: 30S ribosomal protein S11 [K02948]
- CNX65_32480: 30S ribosomal protein S12 [K02950]
- CNX65_32320: 30S ribosomal protein S13 [K02952]
- CNX65_03005: 30S ribosomal protein S14 [K02954]
- CNX65_32390: type Z 30S ribosomal protein S14 [K02954]
- CNX65_28570: 30S ribosomal protein S15 [K02956]
- CNX65_29085: 30S ribosomal protein S16 [K02959]
- CNX65_32410: 30S ribosomal protein S17 [K02961]
- rpsR (CNX65_34795): 30S ribosomal protein S18 [K02963]
- rpsR (CNX65_03000): 30S ribosomal protein S18 [K02963]
- CNX65_32435: 30S ribosomal protein S19 [K02965]
- CNX65_06025: 30S ribosomal protein S20 [K02968]
- CNX65_32580: 50S ribosomal protein L1 [K02863]
- CNX65_32440: 50S ribosomal protein L2 [K02886]
- CNX65_32455: 50S ribosomal protein L3 [K02906]
- CNX65_32450: 50S ribosomal protein L4 [K02926]
- CNX65_32395: 50S ribosomal protein L5 [K02931]
- CNX65_32380: 50S ribosomal protein L6 [K02933]
- CNX65_32565: 50S ribosomal protein L7/L12 [K02935]
- CNX65_34800: 50S ribosomal protein L9 [K02939]
- CNX65_32570: 50S ribosomal protein L10 [K02864]
- rplK (CNX65_32585): 50S ribosomal protein L11 [K02867]
- CNX65_32225: 50S ribosomal protein L13 [K02871]
- CNX65_32405: 50S ribosomal protein L14 [K02874]
- CNX65_32360: 50S ribosomal protein L15 [K02876]
- CNX65_32420: 50S ribosomal protein L16 [K02878]
- CNX65_32300: 50S ribosomal protein L17 [K02879]
- CNX65_32375: 50S ribosomal protein L18 [K02881]
- CNX65_29065: 50S ribosomal protein L19 [K02884]
- CNX65_27255: 50S ribosomal protein L20 [K02887]
- rplU (CNX65_05925): 50S ribosomal protein L21 [K02888]
- CNX65_32430: 50S ribosomal protein L22 [K02890]
- CNX65_32445: 50S ribosomal protein L23 [K02892]
- CNX65_32400: 50S ribosomal protein L24 [K02895]
- CNX65_03250: 50S ribosomal protein L25/general stress protein Ctc [K02897]
- CNX65_05930: 50S ribosomal protein L27 [K02899]
- rpmB (CNX65_03015): 50S ribosomal protein L28 [K02902]
- rpmB (CNX65_29375): 50S ribosomal protein L28 [K02902]
- CNX65_32415: 50S ribosomal protein L29 [K02904]
- CNX65_32365: 50S ribosomal protein L30 [K02907]
- CNX65_30280: 50S ribosomal protein L31 [K02909]
- CNX65_22110: 50S ribosomal protein L31 [K02909]
- rpmF (CNX65_22105): 50S ribosomal protein L32 [K02911]
- CNX65_29295: 50S ribosomal protein L32 [K02911]
- rpmG (CNX65_03010): 50S ribosomal protein L33 [K02913]
- rpmG (CNX65_32630): 50S ribosomal protein L33 [K02913]
- CNX65_35085: 50S ribosomal protein L34 [K02914]
- CNX65_27260: 50S ribosomal protein L35 [K02916]
- CNX65_32325: 50S ribosomal protein L36 [K02919]
- CNX65_25580: 16S ribosomal RNA [K01977]
- CNX65_04475: 16S ribosomal RNA [K01977]
- CNX65_00945: 16S ribosomal RNA [K01977]
- CNX65_27125: 16S ribosomal RNA [K01977]
- CNX65_07580: 16S ribosomal RNA [K01977]
- CNX65_00950: 23S ribosomal RNA [K01980]
- CNX65_25575: 23S ribosomal RNA [K01980]
- CNX65_04480: 23S ribosomal RNA [K01980]
- CNX65_27120: 23S ribosomal RNA [K01980]
- CNX65_07585: 23S ribosomal RNA [K01980]
- rrf (CNX65_00955): 5S ribosomal RNA [K01985]
- rrf (CNX65_25570): 5S ribosomal RNA [K01985]
- rrf (CNX65_04485): 5S ribosomal RNA [K01985]
- rrf (CNX65_07590): 5S ribosomal RNA [K01985]
- rrf (CNX65_27115): 5S ribosomal RNA [K01985]
